Phytohormone action > ethylene > biosynthesis
Cucumis sativus, MapMan bin assignment (MapMan store resource 536)

Identifier: 11.5.1
Parent bin: Phytohormone action > ethylene
Child terms with annotated genes: Phytohormone action > ethylene > biosynthesis > 1-aminocyclopropane-1-carboxylate (ACC) synthase (6); Phytohormone action > ethylene > biosynthesis > 1-aminocyclopropane-1-carboxylate (ACC) oxidase (6); Phytohormone action > ethylene > biosynthesis > substrate adaptor of regulatory CUL3-BTB ubiquitin ligase (ETO) (1)

Phytohormone action > ethylene > biosynthesis > 1-aminocyclopropane-1-carboxylate (ACC) synthase (6):
csav3_2g025850, csav3_4g006090, csav3_4g009080, csav3_6g000890, csav3_6g044400, csav3_ung054460

Phytohormone action > ethylene > biosynthesis > 1-aminocyclopropane-1-carboxylate (ACC) oxidase (6):
csav3_2g001540, csav3_4g028040, csav3_6g015400, csav3_6g037780, csav3_6g048630, csav3_ung115910

Phytohormone action > ethylene > biosynthesis > substrate adaptor of regulatory CUL3-BTB ubiquitin ligase (ETO) (1):
- csav3_2g013900
